Organism: Haloarcula salinisoli. Proteins placed by automatic annotation (unreviewed entries).

Sub-pathway: menaquinol from 1,4-dihydroxy-2-naphthoate
Step 1 of 2: 1,4-dihydroxy-2-naphthoate polyprenyltransferase (EC 2.5.1.74). Genes: menA (EGD98_05890, A0A8J7YD34)
  an all-trans-polyprenyl diphosphate + 1,4-dihydroxy-2-naphthoate + H(+) = a 2-demethylmenaquinol + CO2 + diphosphate [RHEA:26478]

Not placed at a step:
Member: o-succinylbenzoate synthase (EC 4.2.1.113). Genes: menC (EGD98_05895, A0A8J7YL65)
  (1R,6R)-6-hydroxy-2-succinyl-cyclohexa-2,4-diene-1-carboxylate = 2-succinylbenzoate + H2O [RHEA:10196]
Member: 2-succinyl-5-enolpyruvyl-6-hydroxy-3-cyclohexene-1-carboxylic-acid synthase (EC 2.2.1.9). Genes: menD (EGD98_05850, A0A8J8C8J2)
  isochorismate + 2-oxoglutarate + H(+) = 5-enolpyruvoyl-6-hydroxy-2-succinyl-cyclohex-3-ene-1-carboxylate + CO2 [RHEA:25593]
Member: 1,4-dihydroxy-2-naphthoyl-CoA synthase (EC 4.1.3.36). Genes: menB (EGD98_05865, A0A8J7YCV8)
  2-succinylbenzoyl-CoA + H(+) = 1,4-dihydroxy-2-naphthoyl-CoA + H2O [RHEA:26562]
Other members. Genes: EGD98_16115 (A0A8J7YLX0)

Pathway: menaquinone biosynthesis (quinol/quinone metabolism) in Haloarcula salinisoli.
